Fusarium tricinctum F194 (Fustr1)

Carbohydrate-active enzymes of this genome, by CAZy family (JGI protein ids).
Taxonomy ID: 61284
Lineage: cellular organisms; Eukaryota; Opisthokonta; Fungi; Dikarya; Ascomycota; saccharomyceta; Pezizomycotina; leotiomyceta; sordariomyceta; Sordariomycetes; Hypocreomycetidae; Hypocreales; Nectriaceae; Fusarium; species complex; Fusarium tricinctum
PMID: 34893598
Glycoside Hydrolases (GH) in 326 proteins; GlycosylTransferases (GT) in 120 proteins; Polysaccharide Lyases (PL) in 28 proteins; Carbohydrate Esterases (CE) in 43 proteins; Auxiliary Activitys (AA) in 81 proteins; Carbohydrate-Binding Modules (CBM) in 94 proteins

GH1 (7): 434270; 515730; 521109; 526939; 152314; 455877; 493759
GH2 (11): 70459; 439369; 478211; 475161; 560332; 521447; 466770; 498074; 447095; 314175; 425337
GH3 (27): 71627; 485911; 540491; 431433; 505870; 458769; 446494; 399229; 407185; 495751; 434951; 38040; 548247; 390089; 68382; 500800; 492673; 549368; 436674; 488080; 170883; 496731; 445318; 517440; 492676; 518; 532105
GH5 (19): 463866; 545857; 512555; 183213; 529033; 466692; 475896; 397452; 120077; 426271; 534815; 408255; 390992; 534664; 279118; 468951; 520170; 508815; 526485
GH5+CBM1 (1): 492774
GH7 (1): 533080
GH7+CBM1 (1): 94965
GH10 (3): 454720; 491856; 402282
GH10+CBM1 (1): 489056
GH11 (3): 514205; 422590; 446962
GH12 (6): 523599; 501495; 175346; 400922; 434498; 397241
GH13 (7): 460741; 461654; 505821; 104067; 436833; 478495; 418208
GH13+GH133 (1): 495239
GH15 (1): 100312
GH15+CBM20 (2): 527863; 416041
GH16 (25): 496970; 497168; 458365; 423729; 508996; 418156; 68488; 266047; 514135; 391074; 495938; 502595; 364378; 418710; 510485; 474552; 520414; 191600; 392703; 544534; 420802; 415474; 454227; 505754; 286263
GH17 (6): 483764; 310442; 105377; 446667; 177161; 402861
GH18 (11): 466533; 501429; 100546; 546818; 216810; 392604; 551566; 507488; 320018; 406646; 317440
GH18+CBM18 (1): 464642
GH20 (3): 416181; 466557; 491052
GH27 (1): 422118
GH27+CBMnc (1): 418409
GH28 (7): 437516; 506741; 526545; 543306; 514111; 457398; 428341
GH29 (1): 527118
GH31 (8): 484819; 315755; 483702; 197650; 533486; 534010; 497333; 303046
GH32 (5): 546950; 404821; 224756; 517978; 493793
GH33 (1): 480073
GH35 (3): 535495; 529061; 545843
GH36 (3): 390694; 546444; 412465
GH37 (2): 387417; 45266
GH38 (1): 157356
GH39 (2): 397426; 415448
GH43 (15): 471520; 408973; 308337; 512944; 523929; 406404; 410469; 393352; 127038; 406081; 456873; 447416; 406430; 531284; 472828
GH43+CBM35 (2): 396279; 528327
GH43+CBM6 (1): 497005
GH43+CBM91 (6): 490054; 460496; 429889; 497248; 555585; 544787
GH45+CBM1 (1): 489447
GH47 (10): 494700; 467697; 442211; 458637; 552229; 20565; 469179; 183587; 439734; 408117
GH49 (1): 449965
GH51 (3): 417751; 128118; 493841
GH53 (1): 388465
GH54+CBM42 (1): 492863
GH55 (4): 393616; 531887; 520900; 474808
GH62 (2): 502528; 543285
GH63 (1): 186605
GH64 (2): 489852; 449106
GH65 (1): 422900
GH67 (2): 446960; 497738
GH71 (1): 406879
GH71+CBM24+CBM24 (1): 496152
GH72 (2): 9313; 193966
GH72+CBM43 (1): 225793
GH74 (1): 527024
GH75 (3): 450166; 529533; 435281
GH76 (8): 485451; 2565; 446848; 461466; 515062; 492266; 531216; 529882
GH78 (8): 446382; 526330; 459142; 527022; 466736; 407556; 490199; 440884
GH81 (1): 302693
GH88 (2): 303883; 449113
GH92 (1): 498772
GH93 (3): 535305; 124799; 520826
GH95 (1): 484581
GH105 (5): 407018; 395769; 68381; 533969; 408530
GH114 (5): 544646; 402857; 535948; 489261; 110746
GH115 (2): 427630; 437828
GH125 (3): 479363; 533034; 485848
GH127 (1): 523712
GH128 (3): 83719; 480081; 213714
GH132 (2): 451491; 514553
GH134 (3): 528808; 500758; 407633
GH135 (2): 402432; 409278
GH139 (1): 532809
GH141 (1): 514315
GH142 (1): 534600
GH142+CBMnc (1): 492748
GH146 (1): 392587
GH152 (1): 285541
GH154 (3): 503809; 519807; 186703
GH162 (1): 418400
GHnc (7): 475720; 83091; 505071; 306206; 526423; 407778; 467258
GT1 (18): 120777; 492669; 414879; 466944; 18615; 466460; 549694; 174235; 557471; 467886; 471512; 489468; 444651; 479090; 49618; 486927; 523581; 526878
GT2 (16): 535647; 493248; 480906; 530191; 389510; 410524; 508264; 494349; 481998; 391787; 400563; 8503; 492478; 471803; 400867; 505097
GT3 (1): 156976
GT4 (7): 213961; 387817; 220812; 542671; 402226; 76295; 497581
GT8 (6): 449858; 513919; 466512; 447253; 7036; 543275
GT15 (4): 473053; 514742; 558143; 505486
GT17 (1): 481306
GT20 (3): 493277; 237314; 189242
GT21 (1): 395963
GT22 (4): 414362; 498426; 453200; 457741
GT24 (1): 493291
GT31 (2): 481343; 530902
GT32 (8): 410456; 374367; 455799; 486722; 409060; 398912; 270225; 454310
GT33 (1): 404378
GT34 (2): 453169; 207605
GT35 (1): 483146
GT39 (3): 434023; 469163; 503853
GT41 (1): 399734
GT48 (1): 454909
GT50 (1): 424579
GT57 (2): 45593; 387875
GT58 (1): 531142
GT59 (1): 247225
GT62 (3): 501943; 448262; 492388
GT64 (2): 478933; 444691
GT66 (1): 468665
GT69 (3): 552721; 304380; 400086
GT71 (3): 484476; 464405; 471926
GT76 (1): 483645
GT90 (6): 446145; 68066; 417222; 112930; 15098; 65740
GTnc (15): 526670; 466470; 18815; 395545; 524540; 390200; 286279; 528356; 455894; 512810; 458369; 310961; 399900; 453748; 409402
PL1 (11): 535023; 398796; 532728; 417724; 526406; 443463; 403235; 479818; 391817; 542643; 396083
PL1+CBM1 (1): 511567
PL3 (7): 439782; 397643; 535157; 464683; 394358; 458704; 408868
PL4 (3): 437212; 191391; 522378
PL9 (2): 524409; 394484
PL26 (1): 392736
PL42 (2): 437632; 397889
CE1 (3): 449944; 458853; 396784
CE1+CBM1 (1): 532263
CE2 (1): 452639
CE4 (5): 520125; 91795; 492580; 314633; 478508
CE5 (12): 447933; 496057; 512781; 548320; 490481; 460934; 451716; 456184; 521679; 560081; 517001; 511000
CE8 (2): 524937; 435101
CE8+CE8+CE8+CE8 (1): 529689
CE9 (1): 294652
CE12 (3): 396013; 460602; 458707
CE16 (5): 453966; 408649; 540360; 317039; 527216
CEnc (4): 394826; 273926; 1822; 391070
AA1 (11): 490228; 385707; 487678; 422858; 458339; 556269; 189114; 2404; 399877; 555330; 259117
AA2 (3): 464171; 314476; 469926
AA3 (22): 493552; 499848; 528904; 400564; 434381; 494987; 255935; 69007; 535432; 316017; 316970; 535294; 500078; 487152; 388496; 430311; 394401; 405474; 393155; 455849; 457268; 405248
AA4 (3): 495789; 460377; 406460
AA5 (2): 526668; 540353
AA6 (2): 400894; 470415
AA7 (4): 529714; 397348; 503806; 466657
AA8 (1): 435343
AA8+AA3 (2): 535138; 444085
AA8+AA3+CBM1 (1): 403306
AA9 (11): 191317; 460455; 502424; 529107; 408826; 449921; 497200; 509461; 515651; 505603; 457979
AA9+CBM1 (2): 496710; 501157
AA9+CBM18 (1): 244852
AA11 (4): 387496; 450608; 191034; 437571
AA12 (2): 534807; 424433
AA13 (1): 513632
AA14 (2): 205945; 478482
AA16 (1): 526025
CBM1 (2): 518729; 461132
CBM1+GH10 (1): 396639
CBM1+GH49 (1): 517255
CBM1+GH5 (1): 397769
CBM1+GH6 (2): 408708; 497739
CBM1+PL3 (1): 16727
CBM18+CBM18 (1): 534760
CBM18+CBM18+CBM18 (1): 535872
CBM18+CBM18+CBM18+CBM18 (1): 515818
CBM18+CBM18+CBM18+CBM18+CBM18+CBM18+CBM18 (1): 457425
CBM18+CBM18+CBM18+CBM18+CBM18+CBM18+CBM18+CBM18 (1): 407440
CBM18+CBM18+GH18 (6): 494891; 532460; 490126; 497611; 557620; 407548
CBM18+CE4+CBM18+CBM18 (3): 502035; 439069; 525975
CBM18+GH16 (1): 29762
CBM18+GH18 (4): 406810; 401511; 535874; 490133
CBM18+GH18+CBM18+CBM18 (1): 523747
CBM21 (1): 393298
CBM24+CBM24 (1): 460305
CBM32+AA5 (3): 488077; 467160; 493733
CBM38+GH32 (1): 528702
CBM48 (1): 505371
CBM48+GH13 (1): 211264
CBM50 (7): 504662; 233515; 454143; 532470; 488105; 460209; 476032
CBM50+CBM18+GH18 (3): 491476; 127951; 495902
CBM50+CBM50 (4): 535663; 530456; 490134; 496954
CBM50+CBM50+CBM18+GH18 (2): 491383; 460426
CBM50+CBM50+CBM50 (3): 490132; 401375; 408080
CBM50+CBM50+CBM50+CBM50 (1): 508816
CBM63 (3): 513093; 493073; 64755
CBM87+CE18 (2): 461251; 503322
CBMnc (1): 141225